BIOMASS (hanpo-GEM): Phagosome
Organism: Ogataea polymorpha
8 reactions and 1 gene.

1. PI 3-P 5-kinase (1-16:0, 2-16:1), vacuolar membrane, EC 2.7.1.150
   ATP + 1-phosphatidyl-1D-myo-inositol 3-phosphate (1-16:0, 2-16:1) => H+ + ADP + 1-phosphatidyl-1D-myo-inositol 3,5-bisphosphate (1-16:0, 2-16:1)  (vacuolar membrane)
   Genes: Hanpo2_14446
   Note: Included by getModelFromHomology

2. PI 3-P 5-kinase (1-16:1, 2-16:1), vacuolar membrane, EC 2.7.1.150
   ATP + 1-phosphatidyl-1D-myo-inositol 3-phosphate (1-16:1, 2-16:1) => H+ + ADP + 1-phosphatidyl-1D-myo-inositol 3,5-bisphosphate (1-16:1, 2-16:1)  (vacuolar membrane)
   Genes: Hanpo2_14446
   Note: Included by getModelFromHomology

3. PI 3-P 5-kinase (1-18:0, 2-16:1), vacuolar membrane, EC 2.7.1.150
   ATP + 1-phosphatidyl-1D-myo-inositol 3-phosphate (1-18:0, 2-16:1) => H+ + ADP + 1-phosphatidyl-1D-myo-inositol 3,5-bisphosphate (1-18:0, 2-16:1)  (vacuolar membrane)
   Genes: Hanpo2_14446
   Note: Included by getModelFromHomology

4. PI 3-P 5-kinase (1-18:1, 2-16:1), vacuolar membrane, EC 2.7.1.150
   ATP + 1-phosphatidyl-1D-myo-inositol 3-phosphate (1-18:1, 2-16:1) => H+ + ADP + 1-phosphatidyl-1D-myo-inositol 3,5-bisphosphate (1-18:1, 2-16:1)  (vacuolar membrane)
   Genes: Hanpo2_14446
   Note: Included by getModelFromHomology

5. PI 3-P 5-kinase (1-16:0, 2-18:1), vacuolar membrane, EC 2.7.1.150
   ATP + 1-phosphatidyl-1D-myo-inositol 3-phosphate (1-16:0, 2-18:1) => H+ + ADP + 1-phosphatidyl-1D-myo-inositol 3,5-bisphosphate (1-16:0, 2-18:1)  (vacuolar membrane)
   Genes: Hanpo2_14446
   Note: Included by getModelFromHomology

6. PI 3-P 5-kinase (1-16:1, 2-18:1), vacuolar membrane, EC 2.7.1.150
   ATP + 1-phosphatidyl-1D-myo-inositol 3-phosphate (1-16:1, 2-18:1) => H+ + ADP + 1-phosphatidyl-1D-myo-inositol 3,5-bisphosphate (1-16:1, 2-18:1)  (vacuolar membrane)
   Genes: Hanpo2_14446
   Note: Included by getModelFromHomology

7. PI 3-P 5-kinase (1-18:0, 2-18:1), vacuolar membrane, EC 2.7.1.150
   ATP + 1-phosphatidyl-1D-myo-inositol 3-phosphate (1-18:0, 2-18:1) => H+ + ADP + 1-phosphatidyl-1D-myo-inositol 3,5-bisphosphate (1-18:0, 2-18:1)  (vacuolar membrane)
   Genes: Hanpo2_14446
   Note: Included by getModelFromHomology

8. PI 3-P 5-kinase (1-18:1, 2-18:1), vacuolar membrane, EC 2.7.1.150
   ATP + 1-phosphatidyl-1D-myo-inositol 3-phosphate (1-18:1, 2-18:1) => H+ + ADP + 1-phosphatidyl-1D-myo-inositol 3,5-bisphosphate (1-18:1, 2-18:1)  (vacuolar membrane)
   Genes: Hanpo2_14446
   Note: Included by getModelFromHomology